A KEGG organism pathway
Organism: Thermoactinomyces vulgaris (Prokaryotes > Bacteria > Bacilli > Thermoactinomyces)
The steps and any description are KEGG's general ones. This genome's genes are matched to them by orthology.

[Reaction sequence 1]
(1) Acetyl-[acyl-carrier protein] + Malonyl-[acyl-carrier protein] => Acetoacetyl-[acp]. Acetyl-[acyl-carrier protein] + Malonyl-[acyl-carrier protein] <=> Acetoacetyl-[acp] + CO2 + Acyl-carrier protein (R04355, EC 2.3.1.179). Catalysed by 3-oxoacyl-[acyl-carrier-protein] synthase II: fabF (AB849_009895).
(2) Acetoacetyl-[acp] <=> (3R)-3-Hydroxybutanoyl-[acyl-carrier protein]. (3R)-3-Hydroxybutanoyl-[acyl-carrier protein] + NADP+ <=> Acetoacetyl-[acp] + NADPH + H+ (R04533, EC 1.1.1.100). Catalysed by 3-oxoacyl-[acyl-carrier protein] reductase: AB849_000370, AB849_002260, AB849_006850, fabG (AB849_009885), AB849_010520, AB849_011510, AB849_011560.
(3) (3R)-3-Hydroxybutanoyl-[acyl-carrier protein] <=> But-2-enoyl-[acyl-carrier protein]. (3R)-3-Hydroxybutanoyl-[acyl-carrier protein] <=> But-2-enoyl-[acyl-carrier protein] + H2O (R04428, EC 4.2.1.59). Catalysed by 3-hydroxyacyl-[acyl-carrier-protein] dehydratase: fabZ (AB849_005510).
(4) But-2-enoyl-[acyl-carrier protein] <=> Butyryl-[acp]. Butyryl-[acp] + NAD+ <=> But-2-enoyl-[acyl-carrier protein] + NADH + H+ (R04429, EC 1.3.1.9). Catalysed by enoyl-[acyl-carrier protein] reductase I: fabI (AB849_011085); enoyl-[acyl-carrier protein] reductase / trans-2-enoyl-CoA reductase (NAD+): AB849_009380. Alternatively: Butyryl-[acp] + NADP+ <=> But-2-enoyl-[acyl-carrier protein] + NADPH + H+ (R04430, EC 1.3.1.10). Catalysed by enoyl-[acyl-carrier protein] reductase I: fabI.
(5) Butyryl-[acp] + Malonyl-[acyl-carrier protein] => 3-Oxohexanoyl-[acp]. Butyryl-[acp] + Malonyl-[acyl-carrier protein] <=> 3-Oxohexanoyl-[acp] + CO2 + Acyl-carrier protein (R04952, EC 2.3.1.179). Catalysed by 3-oxoacyl-[acyl-carrier-protein] synthase II: fabF.
(6) 3-Oxohexanoyl-[acp] <=> (3R)-3-Hydroxyhexanoyl-[acyl-carrier protein]. (3R)-3-Hydroxyhexanoyl-[acyl-carrier protein] + NADP+ <=> 3-Oxohexanoyl-[acp] + NADPH + H+ (R04953, EC 1.1.1.100). Catalysed by 3-oxoacyl-[acyl-carrier protein] reductase: AB849_000370, AB849_002260, AB849_006850, fabG, AB849_010520, AB849_011510, AB849_011560.
(7) (3R)-3-Hydroxyhexanoyl-[acyl-carrier protein] <=> trans-Hex-2-enoyl-[acp]. (3R)-3-Hydroxyhexanoyl-[acyl-carrier protein] <=> trans-Hex-2-enoyl-[acp] + H2O (R04954, EC 4.2.1.59). Catalysed by 3-hydroxyacyl-[acyl-carrier-protein] dehydratase: fabZ.
(8) trans-Hex-2-enoyl-[acp] <=> Hexanoyl-[acp]. Hexanoyl-[acp] + NAD+ <=> trans-Hex-2-enoyl-[acp] + NADH + H+ (R04955, EC 1.3.1.9). Catalysed by enoyl-[acyl-carrier protein] reductase I: fabI; enoyl-[acyl-carrier protein] reductase / trans-2-enoyl-CoA reductase (NAD+): AB849_009380. Alternatively: Hexanoyl-[acp] + NADP+ <=> trans-Hex-2-enoyl-[acp] + NADPH + H+ (R04956, EC 1.3.1.10). Catalysed by enoyl-[acyl-carrier protein] reductase I: fabI.
(9) Hexanoyl-[acp] + Malonyl-[acyl-carrier protein] => 3-Oxooctanoyl-[acp]. Hexanoyl-[acp] + Malonyl-[acyl-carrier protein] <=> 3-Oxooctanoyl-[acp] + CO2 + Acyl-carrier protein (R04957, EC 2.3.1.179). Catalysed by 3-oxoacyl-[acyl-carrier-protein] synthase II: fabF.
(10) 3-Oxooctanoyl-[acp] <=> (3R)-3-Hydroxyoctanoyl-[acyl-carrier protein]. (3R)-3-Hydroxyoctanoyl-[acyl-carrier protein] + NADP+ <=> 3-Oxooctanoyl-[acp] + NADPH + H+ (R04536, EC 1.1.1.100). Catalysed by 3-oxoacyl-[acyl-carrier protein] reductase: AB849_000370, AB849_002260, AB849_006850, fabG, AB849_010520, AB849_011510, AB849_011560.
(11) (3R)-3-Hydroxyoctanoyl-[acyl-carrier protein] <=> trans-Oct-2-enoyl-[acp]. (3R)-3-Hydroxyoctanoyl-[acyl-carrier protein] <=> trans-Oct-2-enoyl-[acp] + H2O (R04537, EC 4.2.1.59). Catalysed by 3-hydroxyacyl-[acyl-carrier-protein] dehydratase: fabZ.
(12) trans-Oct-2-enoyl-[acp] <=> Octanoyl-[acp]. Octanoyl-[acp] + NAD+ <=> trans-Oct-2-enoyl-[acp] + NADH + H+ (R04958, EC 1.3.1.9). Catalysed by enoyl-[acyl-carrier protein] reductase I: fabI; enoyl-[acyl-carrier protein] reductase / trans-2-enoyl-CoA reductase (NAD+): AB849_009380. Alternatively: Octanoyl-[acp] + NADP+ <=> trans-Oct-2-enoyl-[acp] + NADPH + H+ (R04959, EC 1.3.1.10). Catalysed by enoyl-[acyl-carrier protein] reductase I: fabI.
(13) Octanoyl-[acp] + Malonyl-[acyl-carrier protein] => 3-Oxodecanoyl-[acp]. Octanoyl-[acp] + Malonyl-[acyl-carrier protein] <=> 3-Oxodecanoyl-[acp] + CO2 + Acyl-carrier protein (R04960, EC 2.3.1.179). Catalysed by 3-oxoacyl-[acyl-carrier-protein] synthase II: fabF.
(14) 3-Oxodecanoyl-[acp] <=> (3R)-3-Hydroxydecanoyl-[acyl-carrier protein]. (3R)-3-Hydroxydecanoyl-[acyl-carrier protein] + NADP+ <=> 3-Oxodecanoyl-[acp] + NADPH (R04534, EC 1.1.1.100). Catalysed by 3-oxoacyl-[acyl-carrier protein] reductase: AB849_000370, AB849_002260, AB849_006850, fabG, AB849_010520, AB849_011510, AB849_011560.
(15) (3R)-3-Hydroxydecanoyl-[acyl-carrier protein] <=> trans-Dec-2-enoyl-[acp]. (3R)-3-Hydroxydecanoyl-[acyl-carrier protein] <=> trans-Dec-2-enoyl-[acp] + H2O (R04535, EC 4.2.1.59). Catalysed by 3-hydroxyacyl-[acyl-carrier-protein] dehydratase: fabZ.
(16) trans-Dec-2-enoyl-[acp] <=> Decanoyl-[acp]. Decanoyl-[acp] + NAD+ <=> trans-Dec-2-enoyl-[acp] + NADH + H+ (R04961, EC 1.3.1.9). Catalysed by enoyl-[acyl-carrier protein] reductase I: fabI; enoyl-[acyl-carrier protein] reductase / trans-2-enoyl-CoA reductase (NAD+): AB849_009380. Alternatively: Decanoyl-[acp] + NADP+ <=> trans-Dec-2-enoyl-[acp] + NADPH + H+ (R04962, EC 1.3.1.10). Catalysed by enoyl-[acyl-carrier protein] reductase I: fabI.
(17) Decanoyl-[acp] + Malonyl-[acyl-carrier protein] => 3-Oxododecanoyl-[acp]. Decanoyl-[acp] + Malonyl-[acyl-carrier protein] <=> 3-Oxododecanoyl-[acp] + CO2 + Acyl-carrier protein (R04963, EC 2.3.1.179). Catalysed by 3-oxoacyl-[acyl-carrier-protein] synthase II: fabF.
(18) 3-Oxododecanoyl-[acp] <=> (3R)-3-Hydroxydodecanoyl-[acyl-carrier protein]. (3R)-3-Hydroxydodecanoyl-[acyl-carrier protein] + NADP+ <=> 3-Oxododecanoyl-[acp] + NADPH + H+ (R04964, EC 1.1.1.100). Catalysed by 3-oxoacyl-[acyl-carrier protein] reductase: AB849_000370, AB849_002260, AB849_006850, fabG, AB849_010520, AB849_011510, AB849_011560.
(19) (3R)-3-Hydroxydodecanoyl-[acyl-carrier protein] <=> trans-Dodec-2-enoyl-[acp]. (3R)-3-Hydroxydodecanoyl-[acyl-carrier protein] <=> trans-Dodec-2-enoyl-[acp] + H2O (R04965, EC 4.2.1.59). Catalysed by 3-hydroxyacyl-[acyl-carrier-protein] dehydratase: fabZ.
(20) trans-Dodec-2-enoyl-[acp] <=> Dodecanoyl-[acyl-carrier protein]. Dodecanoyl-[acyl-carrier protein] + NAD+ <=> trans-Dodec-2-enoyl-[acp] + NADH + H+ (R04724, EC 1.3.1.9). Catalysed by enoyl-[acyl-carrier protein] reductase I: fabI; enoyl-[acyl-carrier protein] reductase / trans-2-enoyl-CoA reductase (NAD+): AB849_009380. Alternatively: Dodecanoyl-[acyl-carrier protein] + NADP+ <=> trans-Dodec-2-enoyl-[acp] + NADPH + H+ (R04725, EC 1.3.1.10). Catalysed by enoyl-[acyl-carrier protein] reductase I: fabI.
(21) Dodecanoyl-[acyl-carrier protein] + Malonyl-[acyl-carrier protein] => 3-Oxotetradecanoyl-[acp]. Dodecanoyl-[acyl-carrier protein] + Malonyl-[acyl-carrier protein] <=> 3-Oxotetradecanoyl-[acp] + CO2 + Acyl-carrier protein (R04726, EC 2.3.1.179). Catalysed by 3-oxoacyl-[acyl-carrier-protein] synthase II: fabF.
(22) 3-Oxotetradecanoyl-[acp] <=> (3R)-3-Hydroxytetradecanoyl-[acyl-carrier protein]. (3R)-3-Hydroxytetradecanoyl-[acyl-carrier protein] + NADP+ <=> 3-Oxotetradecanoyl-[acp] + NADPH + H+ (R04566, EC 1.1.1.100). Catalysed by 3-oxoacyl-[acyl-carrier protein] reductase: AB849_000370, AB849_002260, AB849_006850, fabG, AB849_010520, AB849_011510, AB849_011560.
(23) (3R)-3-Hydroxytetradecanoyl-[acyl-carrier protein] <=> trans-Tetradec-2-enoyl-[acp]. (3R)-3-Hydroxytetradecanoyl-[acyl-carrier protein] <=> trans-Tetradec-2-enoyl-[acp] + H2O (R04568, EC 4.2.1.59). Catalysed by 3-hydroxyacyl-[acyl-carrier-protein] dehydratase: fabZ.
(24) trans-Tetradec-2-enoyl-[acp] <=> Tetradecanoyl-[acp]. Tetradecanoyl-[acp] + NAD+ <=> trans-Tetradec-2-enoyl-[acp] + NADH + H+ (R04966, EC 1.3.1.9). Catalysed by enoyl-[acyl-carrier protein] reductase I: fabI; enoyl-[acyl-carrier protein] reductase / trans-2-enoyl-CoA reductase (NAD+): AB849_009380. Alternatively: Tetradecanoyl-[acp] + NADP+ <=> trans-Tetradec-2-enoyl-[acp] + NADPH + H+ (R04967, EC 1.3.1.10). Catalysed by enoyl-[acyl-carrier protein] reductase I: fabI.
(25) Tetradecanoyl-[acp] + Malonyl-[acyl-carrier protein] => 3-Oxohexadecanoyl-[acp]. Tetradecanoyl-[acp] + Malonyl-[acyl-carrier protein] <=> 3-Oxohexadecanoyl-[acp] + CO2 + Acyl-carrier protein (R04968, EC 2.3.1.179). Catalysed by 3-oxoacyl-[acyl-carrier-protein] synthase II: fabF.
(26) 3-Oxohexadecanoyl-[acp] <=> (3R)-3-Hydroxypalmitoyl-[acyl-carrier protein]. (3R)-3-Hydroxypalmitoyl-[acyl-carrier protein] + NADP+ <=> 3-Oxohexadecanoyl-[acp] + NADPH + H+ (R04543, EC 1.1.1.100). Catalysed by 3-oxoacyl-[acyl-carrier protein] reductase: AB849_000370, AB849_002260, AB849_006850, fabG, AB849_010520, AB849_011510, AB849_011560.
(27) (3R)-3-Hydroxypalmitoyl-[acyl-carrier protein] <=> trans-Hexadec-2-enoyl-[acp]. (3R)-3-Hydroxypalmitoyl-[acyl-carrier protein] <=> trans-Hexadec-2-enoyl-[acp] + H2O (R04544, EC 4.2.1.59). Catalysed by 3-hydroxyacyl-[acyl-carrier-protein] dehydratase: fabZ.
(28) trans-Hexadec-2-enoyl-[acp] <=> Hexadecanoyl-[acp]. Hexadecanoyl-[acp] + NAD+ <=> trans-Hexadec-2-enoyl-[acp] + NADH + H+ (R04969, EC 1.3.1.9). Catalysed by enoyl-[acyl-carrier protein] reductase I: fabI; enoyl-[acyl-carrier protein] reductase / trans-2-enoyl-CoA reductase (NAD+): AB849_009380. Alternatively: Hexadecanoyl-[acp] + NADP+ <=> trans-Hexadec-2-enoyl-[acp] + NADPH + H+ (R04970, EC 1.3.1.10). Catalysed by enoyl-[acyl-carrier protein] reductase I: fabI.

[Reaction sequence 2 (genes listed for only part of it)]
(1) Acetyl-CoA <=> Malonyl-CoA. ATP + Acetyl-CoA + HCO3- <=> ADP + Orthophosphate + Malonyl-CoA (R00742, EC 6.4.1.2). Catalysed by acetyl-CoA carboxylase, biotin carboxylase subunit: AB849_009405, accC (AB849_012535); acetyl-CoA carboxylase carboxyl transferase subunit alpha: AB849_001225; acetyl-CoA carboxylase carboxyl transferase subunit beta: AB849_001230; acetyl-CoA carboxylase biotin carboxyl carrier protein: AB849_009410, accB (AB849_012540).
(2) Malonyl-CoA => Malonyl-[acyl-carrier protein]. Malonyl-CoA + Acyl-carrier protein <=> CoA + Malonyl-[acyl-carrier protein] (R01626, EC 2.3.1.39). Catalysed by [acyl-carrier-protein] S-malonyltransferase: fabD (AB849_009880).
(3) From the substrate of step 1: Acetyl-CoA => Acetyl-[acyl-carrier protein]. Reaction R01624. No gene is listed for this step.
(4) Acetyl-[acyl-carrier protein] + Malonyl-[acyl-carrier protein] => Acetoacetyl-[acp]. Reaction R04355 (fabF), as in step 1 of reaction sequence 1.
Alternative to steps 3-4: Acetyl-CoA + Malonyl-[acyl-carrier protein] => Acetoacetyl-[acp]. Acetyl-CoA + Malonyl-[acyl-carrier protein] <=> Acetoacetyl-[acp] + CoA + CO2 (R10707, EC 2.3.1.180). Catalysed by 3-oxoacyl-[acyl-carrier-protein] synthase III: AB849_009875.

[Further reactions]
Hexadecanoic acid => Palmitoyl-CoA. ATP + Hexadecanoic acid + CoA <=> AMP + Palmitoyl-CoA + Diphosphate (R01280, EC 6.2.1.3). Catalysed by long-chain-fatty-acid---CoA ligase: AB849_000360, AB849_000800, AB849_011565.
Acyl-[acyl-carrier protein] + Malonyl-[acyl-carrier protein] => 3-Oxoacyl-[acyl-carrier protein]. Acyl-[acyl-carrier protein] + Malonyl-[acyl-carrier protein] <=> 3-Oxoacyl-[acyl-carrier protein] + CO2 + Acyl-carrier protein (R02768, EC 2.3.1.179). Catalysed by 3-oxoacyl-[acyl-carrier-protein] synthase II: fabF.
3-Oxoacyl-[acyl-carrier protein] <=> (3R)-3-Hydroxyacyl-[acyl-carrier protein]. (3R)-3-Hydroxyacyl-[acyl-carrier protein] + NADP+ <=> 3-Oxoacyl-[acyl-carrier protein] + NADPH + H+ (R02767, EC 1.1.1.100). Catalysed by 3-oxoacyl-[acyl-carrier protein] reductase: AB849_000370, AB849_002260, AB849_006850, fabG, AB849_010520, AB849_011510, AB849_011560.
(3R)-3-Hydroxyacyl-[acyl-carrier protein] <=> trans-2,3-Dehydroacyl-[acyl-carrier protein]. (3R)-3-Hydroxyacyl-[acyl-carrier protein] <=> trans-2,3-Dehydroacyl-[acyl-carrier protein] + H2O (R10208, EC 4.2.1.59). Catalysed by 3-hydroxyacyl-[acyl-carrier-protein] dehydratase: fabZ.
trans-2,3-Dehydroacyl-[acyl-carrier protein] <=> Acyl-[acyl-carrier protein]. Acyl-[acyl-carrier protein] + NAD+ <=> trans-2,3-Dehydroacyl-[acyl-carrier protein] + NADH + H+ (R01403, EC 1.3.1.9). Catalysed by enoyl-[acyl-carrier protein] reductase I: fabI; enoyl-[acyl-carrier protein] reductase / trans-2-enoyl-CoA reductase (NAD+): AB849_009380.
trans-2,3-Dehydroacyl-[acyl-carrier protein] <=> Acyl-[acyl-carrier protein]. Acyl-[acyl-carrier protein] + NADP+ <=> trans-2,3-Dehydroacyl-[acyl-carrier protein] + NADPH + H+ (R01404, EC 1.3.1.10). Catalysed by enoyl-[acyl-carrier protein] reductase I: fabI.
Hexadecanoyl-[acp] + Malonyl-[acyl-carrier protein] => 3-Oxostearoyl-[acp]. Hexadecanoyl-[acp] + Malonyl-[acyl-carrier protein] <=> 3-Oxostearoyl-[acp] + Acyl-carrier protein + CO2 (R07762, EC 2.3.1.179). Catalysed by 3-oxoacyl-[acyl-carrier-protein] synthase II: fabF.
3-Oxostearoyl-[acp] <=> (3R)-3-Hydroxyoctadecanoyl-[acyl-carrier protein]. 3-Oxostearoyl-[acp] + NADPH + H+ <=> (3R)-3-Hydroxyoctadecanoyl-[acyl-carrier protein] + NADP+ (R07763, EC 1.1.1.100). Catalysed by 3-oxoacyl-[acyl-carrier protein] reductase: AB849_000370, AB849_002260, AB849_006850, fabG, AB849_010520, AB849_011510, AB849_011560.
(3R)-3-Hydroxyoctadecanoyl-[acyl-carrier protein] <=> (2E)-Octadecenoyl-[acp]. (3R)-3-Hydroxyoctadecanoyl-[acyl-carrier protein] <=> (2E)-Octadecenoyl-[acp] + H2O (R07764, EC 2.3.1.-, 4.2.1.-). Catalysed by 3-hydroxyacyl-[acyl-carrier-protein] dehydratase: fabZ.
(2E)-Octadecenoyl-[acp] <=> Octadecanoyl-[acyl-carrier protein]. (2E)-Octadecenoyl-[acp] + NADH + H+ <=> Octadecanoyl-[acyl-carrier protein] + NAD+ (R07765, EC 1.3.1.9). Catalysed by enoyl-[acyl-carrier protein] reductase I: fabI.
Long-chain fatty acid => Long-chain acyl-CoA. ATP + Long-chain fatty acid + CoA <=> AMP + Diphosphate + Long-chain acyl-CoA (R00390, EC 6.2.1.3). Catalysed by long-chain-fatty-acid---CoA ligase: AB849_000360, AB849_000800, AB849_011565.

[Other genes on the map]
acpP (AB849_009890): acyl carrier protein [K02078]

Name of this pathway: Fatty acid biosynthesis - Thermoactinomyces vulgaris
KEGG pathway tvu00061
Class: Metabolism > Lipid metabolism

[Modules complete in this genome]
beta-Oxidation, acyl-CoA synthesis (M00086)
Fatty acid biosynthesis, initiation (M00082)
Fatty acid biosynthesis, elongation (M00083)
